# Ptprj
Organism: Mus musculus (translated from human by orthology)
Modification: dephosphorylation
Protein name: Receptor-type tyrosine-protein phosphatase eta

Substrates and sites (the sources may list a subunit or partner of the modifying enzyme):
1. Egfr: Tyr1069 [SIGNOR; PMID 19836242]; Tyr1069 [DEPOD, SIGNOR; PMID 19836242]; Tyr1092 [SIGNOR; PMID 19836242]; Tyr1092 [DEPOD, SIGNOR; PMID 19836242]; Tyr1197 [SIGNOR; PMID 19836242]; Tyr1197 [DEPOD, SIGNOR; PMID 19836242]
2. Fyn: Tyr531 [DEPOD; PMID 20345711]
3. Insr: Tyr989 [SIGNOR; PMID 10734133, 1715686]; Tyr1001 [SIGNOR; PMID 10734133, 1715686]; Tyr1175 [SIGNOR; PMID 10734133, 1715686]; Tyr1179 [SIGNOR; PMID 10734133, 1715686]; Tyr1180 [SIGNOR; PMID 10734133, 1715686]
4. Jak2: Tyr813 [SIGNOR; PMID 28912580]; Tyr813 [SIGNOR; PMID 28912580]; Tyr868 [SIGNOR; PMID 28912580]; Tyr868 [SIGNOR; PMID 28912580]
5. Kdr: Tyr1052 [SIGNOR; PMID 18936167]; Tyr1057 [SIGNOR; PMID 18936167]
6. Lyn: Tyr508 [DEPOD; PMID 20345711]
7. Mapk1: Tyr185 [SIGNOR; PMID 19494114]; Tyr203 [SIGNOR; PMID 19494114]
8. Mapk3: Tyr205 [SIGNOR; PMID 19494114]; Tyr205 [SIGNOR; PMID 19494114]
9. Met: Tyr1347 [SIGNOR; PMID 12475979]; Tyr1363 [SIGNOR; PMID 12475979]
10. Pdgfrb: Tyr751 [DEPOD, HPRD; PMID 10821867, 12062403]; Tyr1020 [SIGNOR; PMID 12062403]; Tyr1021 [DEPOD, SIGNOR; PMID 10821867, 12062403]
11. Ret: Tyr906 [SIGNOR; PMID 16778204]; Tyr906 [DEPOD, SIGNOR; PMID 16778204]; Tyr1063 [SIGNOR; PMID 16778204]; Tyr1063 [DEPOD, SIGNOR; PMID 16778204]
12. Src: Tyr424 [SIGNOR; PMID 22898603]